EMBL GEMs Dethiosulfatarculus sandiegensis SPR: Lysine metabolism
Organism: Dethiosulfatarculus sandiegensis SPR
5 reactions and 1 gene.
The model file names no subsystems; reactions are grouped by the subsystem or pathway that their identifiers have in BiGG, VMH, KEGG or MetaCyc, so a group may be only a fragment of its pathway.

reaction | equation | compartment | EC | gene rule | PMID
Lysine oxygenase | L-Lysine + O2 -> CO2 + H+ + H2O + 5-Aminopentanamide | cytosol | 1.13.12.2 | - | -
APENTAMAH | H2O + 5-Aminopentanamide -> 5-Aminopentanoate + Ammonia | cytosol | 3.5.1.30 | - | -
5-aminopentanoate:2-oxoglutarate aminotransferase | 2-Oxoglutarate + 5-Aminopentanoate <-> L-Glutamate + 5-Oxopentanoate | cytosol | 2.6.1.48 | - | -
Glutarate-semialdehyde:NAD+ oxidoreductase | H2O + NAD+ + 5-Oxopentanoate -> 2 H+ + NADH + Glutarate | cytosol | 1.2.1.20 | - | -
Glutaryl-CoA synthetase | ATP + CoA + Glutarate -> ADP + Phosphate + Glutaryl-CoA | cytosol | 6.2.1.6 | WP_044346379.1 | -